A KEGG organism pathway
Organism: Mannheimia haemolytica USDA-ARS-USMARC-183 (Prokaryotes > Bacteria > other Gammaproteobacteria > Mannheimia)
Derived from the reference map by orthology, which does not show that the pathway is active here.

Reactions:
- D-Xylulose <=> D-Xylulose 5-phosphate. ATP + D-Xylulose <=> ADP + D-Xylulose 5-phosphate (R01639, EC 2.7.1.17). Catalysed by xylulokinase: xylB (D650_26750).
- D-Glucose 1-phosphate => UDP-glucose. UTP + D-Glucose 1-phosphate <=> Diphosphate + UDP-glucose (R00289, EC 2.7.7.9). Catalysed by UTP--glucose-1-phosphate uridylyltransferase: galU (D650_12510).
- D-Mannonate <=> 2-Dehydro-3-deoxy-D-gluconate. D-Mannonate <=> 2-Dehydro-3-deoxy-D-gluconate + H2O (R05606, EC 4.2.1.8). Catalysed by mannonate dehydratase: uxuA (D650_1140).
- 3-Dehydro-L-gulonate <=> (4R,5S)-4,5,6-Trihydroxy-2,3-dioxohexanoate. 3-Dehydro-L-gulonate + NAD+ <=> (4R,5S)-4,5,6-Trihydroxy-2,3-dioxohexanoate + NADH + H+ (R02637, EC 1.1.1.130). Catalysed by 3-dehydro-L-gulonate 2-dehydrogenase: D650_370.
- 3-Dehydro-L-gulonate <=> (4R,5S)-4,5,6-Trihydroxy-2,3-dioxohexanoate. 3-Dehydro-L-gulonate + NADP+ <=> (4R,5S)-4,5,6-Trihydroxy-2,3-dioxohexanoate + NADPH + H+ (R02639, EC 1.1.1.130). Catalysed by 3-dehydro-L-gulonate 2-dehydrogenase: D650_370.
- 3-Dehydro-L-gulonate => 3-Dehydro-L-gulonate 6-phosphate. 3-Dehydro-L-gulonate + ATP <=> 3-Dehydro-L-gulonate 6-phosphate + ADP (R07127, EC 2.7.1.53). Catalysed by L-xylulokinase: D650_470.
- 3-Dehydro-L-gulonate 6-phosphate => L-Xylulose 5-phosphate. 3-Dehydro-L-gulonate 6-phosphate + H+ <=> L-Xylulose 5-phosphate + CO2 (R07125, EC 4.1.1.85). Catalysed by 3-dehydro-L-gulonate-6-phosphate decarboxylase: ulaD (D650_1770).
- L-Xylulose <=> L-Xylulose 5-phosphate. ATP + L-Xylulose <=> ADP + L-Xylulose 5-phosphate (R01901, EC 2.7.1.53). Catalysed by L-xylulokinase: D650_470.
- D-Xylose <=> D-Xylulose (R01432, EC 5.3.1.5). Catalysed by xylose isomerase: xylA (D650_26760).
- D-Ribulose 5-phosphate <=> D-Xylulose 5-phosphate (R01529, EC 5.1.3.1). Catalysed by ribulose-phosphate 3-epimerase: D650_3980.
- D-Arabinose <=> D-Ribulose (R01577, EC 5.3.1.3). Catalysed by L-fucose/D-arabinose isomerase: fucI (D650_27190).
- D-Ribulose => D-Ribulose 1-phosphate. ATP + D-Ribulose <=> ADP + D-Ribulose 1-phosphate (R12695, EC 2.7.1.51). Catalysed by L-fuculokinase: D650_27200.
- D-Ribulose 1-phosphate <=> Glycerone phosphate + Glycolaldehyde (R12696, EC 4.1.2.17). Catalysed by L-fuculose-phosphate aldolase: D650_27220.
- L-Ribulose 5-phosphate <=> L-Xylulose 5-phosphate (R03244, EC 5.1.3.22). Catalysed by L-ribulose-5-phosphate 3-epimerase: D650_1850.
- L-Ribulose 5-phosphate <=> D-Xylulose 5-phosphate (R05850, EC 5.1.3.4). Catalysed by L-ribulose-5-phosphate 4-epimerase: araD (D650_1860).

Compounds on the reference map, across all species:
Pyruvate; 2-Oxoglutarate; UDP-glucose; D-Glucose 1-phosphate; Glycerone phosphate; Glycerol; UDP-glucuronate; D-Xylose; D-Glucuronate; D-Ribulose 5-phosphate; 2-Dehydro-3-deoxy-D-gluconate; D-Arabinose; D-Xylulose 5-phosphate; L-Arabinose; Glycolaldehyde; D-Ribulose; D-Xylulose; L-Xylulose; D-Galacturonate; Xylitol; 2,5-Dioxopentanoate; Pectate; Ribitol; D-Lyxose; D-Xylonate; L-Ribulose; D-Mannonate; L-Arabitol; D-Tagaturonate; 3-Dehydro-L-gulonate; Pectin; CDP-ribitol; L-Gulonate; D-Altronate; D-Fructuronate; D-Ribitol 5-phosphate; L-Ribulose 5-phosphate; L-Lyxose; D-Arabitol; D-Xylonolactone; Digalacturonate; L-Glyceraldehyde; D-Xylono-1,4-lactone; beta-D-Glucuronoside; L-Xylulose 5-phosphate; 2-Dehydro-3-deoxy-D-xylonate; 5-Dehydro-4-deoxy-D-glucuronate; (4S)-4,6-Dihydroxy-2,5-dioxohexanoate; (4R,5S)-4,5,6-Trihydroxy-2,3-dioxohexanoate; D-Glucuronate 1-phosphate; L-Xylonate; L-Lyxonate; 4-(4-Deoxy-alpha-D-gluc-4-enuronosyl)-D-galacturonate; L-Xylulose 1-phosphate; 3-Dehydro-L-gulonate 6-phosphate; L-Galactonate; 2-Dehydro-3-deoxy-L-galactonate; D-Ribulose 1-phosphate; 4-Deoxy-L-threo-hex-4-enopyranuronate

This pathway is Pentose and glucuronate interconversions - Mannheimia haemolytica USDA-ARS-USMARC-183.
KEGG pathway mhq00040
Class: Metabolism > Carbohydrate metabolism

Related pathways:
- Glycolysis / Gluconeogenesis; Citrate cycle (TCA cycle); Pentose phosphate pathway; Galactose metabolism; Ascorbate and aldarate metabolism; Amino sugar and nucleotide sugar metabolism; Glycerolipid metabolism; Inositol phosphate metabolism; Riboflavin metabolism
